Pathway: alpha-Linolenic acid metabolism - Shewanella inventionis
KEGG pathway sinv00592
Organism: Shewanella inventionis (Prokaryotes > Bacteria > other Gammaproteobacteria > Shewanella)
Projected from a reference pathway through KEGG orthologs, so not all of it need apply to this organism.
Class: Metabolism > Lipid metabolism

Reactions:
3-Oxo-OPC8-CoA => OPC6-CoA. OPC6-CoA + Acetyl-CoA <=> CoA + 3-Oxo-OPC8-CoA (R07891, EC 2.3.1.16). Catalysed by acetyl-CoA acyltransferase: fadA (K8B83_02240), K8B83_12560, fadI (K8B83_16590).
3-Oxo-OPC6-CoA => OPC4-CoA. OPC4-CoA + Acetyl-CoA <=> CoA + 3-Oxo-OPC6-CoA (R07895, EC 2.3.1.16). Catalysed by acetyl-CoA acyltransferase: fadA, K8B83_12560, fadI.
3-Oxo-OPC4-CoA => (+)-7-Isojasmonic acid CoA. (+)-7-Isojasmonic acid CoA + Acetyl-CoA <=> CoA + 3-Oxo-OPC4-CoA (R07899, EC 2.3.1.16). Catalysed by acetyl-CoA acyltransferase: fadA, K8B83_12560, fadI.
Phosphatidylcholine => (9Z,12Z,15Z)-Octadecatrienoic acid. Phosphatidylcholine + H2O <=> 1-Acyl-sn-glycero-3-phosphocholine + (9Z,12Z,15Z)-Octadecatrienoic acid (R07859, EC 3.1.1.4). Catalysed by phospholipase A1/A2: K8B83_19890.
Phosphatidylcholine => (9Z,12Z,15Z)-Octadecatrienoic acid. Phosphatidylcholine + H2O <=> 2-Acyl-sn-glycero-3-phosphocholine + (9Z,12Z,15Z)-Octadecatrienoic acid (R07860, EC 3.1.1.32). Catalysed by phospholipase A1/A2: K8B83_19890.
